Carbohydrate-active enzymes of one genome, by CAZy family (locus or protein name [GenBank protein]).
Glycoside Hydrolases (GH) in 32 proteins; GlycosylTransferases (GT) in 24 proteins; Carbohydrate Esterases (CE) in 2 proteins; Auxiliary Activitys (AA) in 1 proteins; Carbohydrate-Binding Modules (CBM) in 7 proteins

GH1 (7): SGW15_00180 [WQS22389.1]; SGW15_08275 [WQS22094.1]; SGW15_09150 [WQS22257.1]; SGW15_02735 [WQS22847.1]; SGW15_04460 [WQS23181.1]; SGW15_09425 [WQS22308.1]; SGW15_02465 [WQS22796.1]
GH2 (2): SGW15_03835 (EbgA) [WQS23062.1]; SGW15_02850 [WQS22870.1]
GH13 (1): SGW15_09780 [WQS23325.1]
GH18 (1): SGW15_02600 [WQS22821.1]
GH25 (1): SGW15_01875 [WQS22709.1]
GH29 (2): SGW15_08505 [WQS22137.1]; SGW15_02590 [WQS22819.1]
GH31 (1): SGW15_07545 [WQS21954.1]
GH32 (1): SGW15_09790 [WQS23327.1]
GH36 (2): SGW15_00265 [WQS22405.1]; SGW15_09800 [WQS23303.1]
GH38 (2): SGW15_02725 [WQS22845.1]; SGW15_02790 [WQS22858.1]
GH43 (1): SGW15_09550 [WQS22333.1]
GH43+CBM91 (2): SGW15_08130 [WQS22067.1]; SGW15_09495 [WQS22322.1]
GH73 (2): SGW15_01220 [WQS22590.1]; SGW15_06255 [WQS21723.1]
GH78 (1): SGW15_02585 [WQS22818.1]
GH123 (1): SGW15_02475 [WQS22798.1]
GH125 (1): SGW15_02795 [WQS22859.1]
GH126 (1): SGW15_00480 [WQS22447.1]
GH170 (2): SGW15_08515 [WQS22139.1]; SGW15_09640 [WQS22350.1]
GT2 (7): SGW15_01750 [WQS22685.1]; SGW15_07400 [WQS21926.1]; SGW15_09145 [WQS22256.1]; SGW15_07375 [WQS21921.1]; SGW15_07875 [WQS22017.1]; SGW15_07870 [WQS22016.1]; SGW15_09235 [WQS22271.1]
GT4 (6): SGW15_09600 [WQS22343.1]; SGW15_06120 [WQS21696.1]; SGW15_01950 [WQS22723.1]; SGW15_09605 [WQS22344.1]; SGW15_01945 [WQS22722.1]; SGW15_07380 [WQS21922.1]
GT8+GT8 (2): SGW15_01570 [WQS22655.1]; SGW15_09570 [WQS22337.1]
GT26 (1): SGW15_07005 [WQS21859.1]
GT28 (1): SGW15_05250 (MurG) [WQS21543.1]
GT51 (2): SGW15_02925 [WQS22884.1]; SGW15_03915 [WQS23078.1]
GT111 (1): SGW15_01740 [WQS22683.1]
GT113 (1): SGW15_01760 [WQS22687.1]
GT119 (2): SGW15_05095 [WQS21515.1]; SGW15_05870 [WQS21648.1]
GT125 (1): SGW15_01765 [WQS22688.1]
CE9 (2): SGW15_07015 (NagA) [WQS21861.1]; SGW15_08180 (NagA) [WQS22076.1]
AA10 (1): SGW15_01675 [WQS22670.1]
CBM50 (3): SGW15_06075 [WQS21687.1]; SGW15_08870 [WQS22206.1]; SGW15_04600 [WQS23207.1]
CBM50+CBM50 (1): SGW15_05135 [WQS21523.1]
CBM50+GHnc (1): SGW15_06080 [WQS21688.1]

Name of this entry: Pediococcus acidilactici IAF5919.